Organism: Oscillibacter hominis. Proteins placed by automatic annotation (unreviewed entries).

Sub-pathway: sn-glycerol 3-phosphate from glycerol
Step 1 of 1: glycerol kinase (EC 2.7.1.30). Genes: glpK (H8790_09365, A0A7G9B296)
  glycerol + ATP = sn-glycerol 3-phosphate + ADP + H(+) [RHEA:21644]

Pathway: glycerol degradation via glycerol kinase pathway (polyol metabolism) in Oscillibacter hominis.
